A KEGG organism pathway
Organism: Rhodoluna lacicola (Prokaryotes > Bacteria > Actinomycetota > Rhodoluna)
Projected from a reference pathway through KEGG orthologs, so not all of it need apply to this organism.

[Reactions]
* myo-Inositol <=> 2,4,6/3,5-Pentahydroxycyclohexanone. myo-Inositol + NAD+ <=> 2,4,6/3,5-Pentahydroxycyclohexanone + NADH + H+ (R01183, EC 1.1.1.18). Catalysed by myo-inositol 2-dehydrogenase / D-chiro-inositol 1-dehydrogenase: Rhola_00009610, Rhola_00013400.
* 2,4,6/3,5-Pentahydroxycyclohexanone <=> 3D-3,5/4-Trihydroxycyclohexane-1,2-dione. 2,4,6/3,5-Pentahydroxycyclohexanone <=> 3D-3,5/4-Trihydroxycyclohexane-1,2-dione + H2O (R02782, EC 4.2.1.44). Catalysed by inosose dehydratase: Rhola_00000960, Rhola_00009620, Rhola_00013410.
* 3D-3,5/4-Trihydroxycyclohexane-1,2-dione => 5-Deoxy-D-glucuronate. 3D-3,5/4-Trihydroxycyclohexane-1,2-dione + H2O <=> 5-Deoxy-D-glucuronate (R08603, EC 3.7.1.22). Catalysed by 3D-(3,5/4)-trihydroxycyclohexane-1,2-dione acylhydrolase (decyclizing): Rhola_00009650.
* 5-Deoxy-D-glucuronate <=> 2-Deoxy-5-keto-D-gluconic acid (R08503, EC 5.3.1.30). Catalysed by 5-deoxy-glucuronate isomerase: Rhola_00009660.
* 2-Deoxy-5-keto-D-gluconic acid => 2-Deoxy-5-keto-D-gluconic acid 6-phosphate. 2-Deoxy-5-keto-D-gluconic acid + ATP <=> 2-Deoxy-5-keto-D-gluconic acid 6-phosphate + ADP (R05661, EC 2.7.1.92). Catalysed by 5-dehydro-2-deoxygluconokinase: Rhola_00009690.
* 3-Oxopropanoate => Acetyl-CoA. 3-Oxopropanoate + CoA + NAD+ <=> Acetyl-CoA + CO2 + NADH + H+ (R00705, EC 1.2.1.18, 1.2.1.27). Catalysed by malonate-semialdehyde dehydrogenase (acetylating) / methylmalonate-semialdehyde dehydrogenase: Rhola_00009670.
* 3-Oxopropanoate => Acetyl-CoA. 3-Oxopropanoate + CoA + NADP+ <=> Acetyl-CoA + CO2 + NADPH + H+ (R00706, EC 1.2.1.18). Catalysed by malonate-semialdehyde dehydrogenase (acetylating) / methylmalonate-semialdehyde dehydrogenase: Rhola_00009670.
* Glycerone phosphate => D-Glyceraldehyde 3-phosphate. D-Glyceraldehyde 3-phosphate <=> Glycerone phosphate (R01015, EC 5.3.1.1). Catalysed by triosephosphate isomerase (TIM): Rhola_00007790.
* 1D-chiro-Inositol <=> 1-Keto-D-chiro-inositol. 1D-chiro-Inositol + NAD+ <=> 1-Keto-D-chiro-inositol + NADH + H+ (R09951, EC 1.1.1.369). Catalysed by myo-inositol 2-dehydrogenase / D-chiro-inositol 1-dehydrogenase: Rhola_00009610, Rhola_00013400.

Name of this pathway: Inositol phosphate metabolism - Rhodoluna lacicola
KEGG pathway rla00562
Class: Metabolism > Carbohydrate metabolism
